Glycogen biosynthesis in Marinobacter nitratireducens

Class: Glycan biosynthesis. Proteins placed by automatic annotation (unreviewed entries).

Member: glucose-1-phosphate adenylyltransferase (EC 2.7.7.27). Genes: glgC (D777_01055, A0A072N4G4)
  alpha-D-glucose 1-phosphate + ATP + H(+) = ADP-alpha-D-glucose + diphosphate [RHEA:12120]
Member: starch synthase (EC 2.4.1.21). Genes: glgA (D777_01053, A0A072N3W1)
  [(1->4)-alpha-D-glucosyl](n) + ADP-alpha-D-glucose = [(1->4)-alpha-D-glucosyl](n+1) + ADP + H(+) [RHEA:18189]
Other members. Genes: glgB (D777_01054, A0A072NH14)
